Retinol metabolism in Piprites chloris

Class: Cofactor metabolism. Proteins placed by automatic annotation (unreviewed entries).

Member: NADP-retinol dehydrogenase (EC 1.1.1.300). Genes: Rdh10 (PIPCHL_R08402, A0A7L0INJ3)
  all-trans-retinol + NADP(+) = all-trans-retinal + NADPH + H(+) [RHEA:25033]
